PlantSEED subsystem: Methionine and cysteine metabolism

Organism: Zea mays. PlantSEED functional roles with their genes and reactions; genes were assigned by protein similarity to curated Arabidopsis enzymes.

1-aminocyclopropane-1-carboxylate synthase (EC 4.4.1.14)
  genes: LOC103646045 (GRMZM2G164405_P01), LOC100279981 (GRMZM5G894619_P01), LOC107521951 (GRMZM2G163015_P01), LOC100217270 (GRMZM2G054361_P01)
  S-Adenosyl-L-methionine <=> H+ + 5-Methylthioadenosine + 1-Aminocyclopropane-1-carboxylate
5'-methylthioadenosine nucleosidase (EC 3.2.2.16)
  genes: LOC100286299 (GRMZM5G896883_P01), LOC100193148 (GRMZM2G171111_P02)
  H2O + 5-Methylthioadenosine <=> Adenine + 5-Methylthio-D-ribose
5-methylthioribose kinase (EC 2.7.1.100)
  genes: LOC100283015 (GRMZM2G464137_P02)
  ATP + 5-Methylthio-D-ribose <=> ADP + H+ + methylthioribose-1-phosphate
Methylthioribose-1-phosphate isomerase (EC 5.3.1.23)
  genes: IDI2 (GRMZM2G139533_P01)
  methylthioribose-1-phosphate <=> methylthioribulose-1-phosphate
Methylthioribulose-1-phosphate dehydratase (EC 4.2.1.109)
  genes: LOC100282341 (GRMZM2G574782_P01), LOC100194257 (GRMZM2G111164_P04)
  methylthioribulose-1-phosphate => H2O + 2,3-diketo5-methylthio-1-phosphopentane
2,3-diketo-5-methylthiopentyl-1-phosphate enolase-phosphatase (EC 3.1.3.77)
  genes: LOC100282341 (GRMZM2G574782_P01), LOC100194257 (GRMZM2G111164_P04)
  2,3-diketo5-methylthio-1-phosphopentane <=> 2-Hydroxy-3-keto-5-methylthiopentenyl-1-phosphate
  H2O + 2-Hydroxy-3-keto-5-methylthiopentenyl-1-phosphate => Phosphate + 1,2-dihydroxy-3-keto-5-methylthiopentene
1,2-dihydroxy-3-keto-5-methylthiopentene dioxygenase (EC 1.13.11.54)
  genes: GRMZM2G165998_P01, LOC103652087 (GRMZM2G434572_P01), LOC100285340 (GRMZM2G433446_P01), GRMZM2G419070_P01, GRMZM2G373040_P01, GRMZM2G342829_P01
  O2 + 1,2-dihydroxy-3-keto-5-methylthiopentene => Formate + 2 H+ + 4-methylthio 2-oxobutyrate
Adenosylhomocysteinase (EC 3.3.1.1)
  genes: LOC103648899 (GRMZM2G111909_P01), LOC100282150 (GRMZM2G015295_P01)
  H2O + S-Adenosyl-homocysteine <=> Homocysteine + Adenosine
Homocysteine S-methyltransferase (EC 2.1.1.10)
  genes: LOC541876 (GRMZM2G039166_P01), GRMZM2G524969_P01, GRMZM2G137571_P01, HMT-3 (GRMZM2G152470_P01), LOC541874 (GRMZM2G117240_P01), LOC541873 (GRMZM6G310687_P02)
  S-Adenosyl-L-methionine + Homocysteine <=> S-Adenosyl-homocysteine + L-Methionine + H+
  Homocysteine + S-Methyl-L-methionine <=> 2 L-Methionine + H+
S-adenosylmethionine synthetase (EC 2.5.1.6)
  genes: LOC100191838 (GRMZM2G117198_P02), LOC100279822 (GRMZM2G061135_P02), AC199526.5_FGP002, LOC100282324 (GRMZM2G054123_P03)
  H2O + ATP + L-Methionine => Phosphate + PPi + S-Adenosyl-L-methionine
Homoserine kinase (EC 2.7.1.39)
  genes: LOC100216919 (GRMZM2G048497_P01)
  ATP + L-Homoserine <=> ADP + H+ + O-Phospho-L-homoserine
Cystathionine beta-lyase (EC 4.4.1.8)
  genes: LOC100281708 (GRMZM2G167156_P01)
  H2O + L-Cystathionine <=> NH3 + Pyruvate + Homocysteine
5-methyltetrahydropteroyltriglutamate--homocysteine methyltransferase (EC 2.1.1.14)
  genes: GRMZM2G091247_P01, LOC100286153 (GRMZM2G165747_P01), LOC541714 (GRMZM2G112149_P02), LOC541942 (GRMZM2G149751_P05)
  Homocysteine + 5-Methyltetrahydropteroyltri-L-glutamate => L-Methionine + tetrahydropteroyl tri-L-glutamate
  Homocysteine + 5-Methyltetrahydrofolate => L-Methionine + Tetrahydrofolate
Methionine S-methyltransferase (EC 2.1.1.12)
  genes: MMT1 (GRMZM2G098039_P01)
  S-Adenosyl-L-methionine + L-Methionine <=> S-Adenosyl-homocysteine + S-Methyl-L-methionine
Cysteine synthase (EC 2.5.1.47)
  genes: LOC100272829 (GRMZM2G328893_P01), LOC100280321 (GRMZM2G082185_P01), LOC103646469 (GRMZM2G362803_P01), LOC542438 (GRMZM2G005887_P03), LOC100216991 (GRMZM2G104269_P01), LOC100216722 (GRMZM2G036708_P01)
  Acetyl-CoA + L-Serine + H2S <=> CoA + Acetate + L-Cysteine
Serine acetyltransferase (EC 2.3.1.30)
  genes: LOC541958 (GRMZM2G069203_P01), LOC541959 (GRMZM2G013430_P01), LOC103631673 (GRMZM2G048740_P03)
  Acetyl-CoA + L-Serine + H2S <=> CoA + Acetate + L-Cysteine

Class: Amino acids

MetaCyc pathways covered: S-adenosyl-L-methionine cycle II; S-methyl-L-methionine cycle; L-methionine biosynthesis II (plants); homocysteine and cysteine interconversion